1-deoxy-D-xylulose 5-phosphate biosynthesis in Muricoccus roseus

Class: Metabolic intermediate biosynthesis. Proteins placed by automatic annotation (unreviewed entries).

Sub-pathway: 1-deoxy-D-xylulose 5-phosphate from D-glyceraldehyde 3-phosphate and pyruvate
Step 1 of 1: 1-deoxy-D-xylulose-5-phosphate synthase (EC 2.2.1.7). Genes: dxs (SAMN02745194_03555, A0A1M6MPB6)
  D-glyceraldehyde 3-phosphate + pyruvate + H(+) = 1-deoxy-D-xylulose 5-phosphate + CO2 [RHEA:12605]

Not placed at a step:
Other members. Genes: SAMN02745194_02947 (A0A1M6L3D2)
